Organism: Eucalyptus grandis
Source: MapMan bin assignment (PLAZA 5.0)

Genes assigned to this bin (2):
- LOC104426429 (PRA1 family protein A1)
- LOC104433064 (PRA1 family protein A1)

MapMan bin: Vesicle trafficking > post-Golgi trafficking > vesicle tethering > RAB-GTPase membrane association > RAB-GDI displacement factor (GDF) activities > A-class Rab-GDF protein
Identifier: 22.3.4.4.3.1
Parent bin: Vesicle trafficking > post-Golgi trafficking > vesicle tethering > RAB-GTPase membrane association > RAB-GDI displacement factor (GDF) activities
